AGORA2 Pediococcus acidilactici ERR2221169: Aminosugar metabolism
Organism: Pediococcus acidilactici ERR2221169
12 reactions and 17 genes.
Reactions are grouped by the subsystem they have in other AGORA2 strains.

reaction | equation | compartment | EC | gene rule | PMID
ACNML: N-Acetylneuraminate lyase | N-acetylneuraminate => N-acetyl-D-mannosamine + Pyruvate | cytoplasm | 4.1.3.3 | ERR2221169.contigs.RAST.CDS.677 | -
AMANK: N-Acetyl-D-Mannosamine Kinase | N-acetyl-D-mannosamine + ATP => N-acetyl-D-mannosamine 6-phosphate(2-) + ADP + H+ | cytoplasm | 2.7.1.60 | ERR2221169.contigs.RAST.CDS.719 or ERR2221169.contigs.RAST.CDS.613 or ERR2221169.contigs.RAST.CDS.674 | -
AMANAPEr: N-acetylmannosamine 6-phosphate epimerase | N-acetyl-D-mannosamine 6-phosphate(2-) <=> N-acetyl-D-glucosamine 6-phosphate(2-) | cytoplasm | 5.1.3.9 | ERR2221169.contigs.RAST.CDS.612 | -
AGDC: N-Acetylglucosamine-6-Phosphate Deacetylase | N-acetyl-D-glucosamine 6-phosphate(2-) + H2O => Acetate + D-Glucosamine 6-phosphate | cytoplasm | 3.5.1.25 | ERR2221169.contigs.RAST.CDS.51 or ERR2221169.contigs.RAST.CDS.1026 | -
G6PDA: Glucosamine-6-Phosphate Deaminase | D-Glucosamine 6-phosphate + H2O => D-Fructose 6-phosphate + Ammonium | cytoplasm | 3.5.99.6 | ERR2221169.contigs.RAST.CDS.294 | -
GF6PTA: Glutamine-Fructose-6-Phosphate Transaminase | D-Fructose 6-phosphate + L-glutamine => D-Glucosamine 6-phosphate + L-glutamate | cytoplasm | 2.6.1.16 | ERR2221169.contigs.RAST.CDS.1309 or ERR2221169.contigs.RAST.CDS.1319 | -
UAG2EMA: UDP-N-acetyl-D-glucosamine 2-epimerase (Hydrolysis) | H2O + UDP-N-acetyl-alpha-D-glucosamine(2-) <=> N-acetyl-D-mannosamine + H+ + UDP | cytoplasm | 3.2.1.183, 5.1.3.14, 5.1.3.7 | ERR2221169.contigs.RAST.CDS.985 | -
UAGDP: UDP-N-Acetylglucosamine Diphosphorylase | N-Acetyl-D-glucosamine 1-phosphate + H+ + UTP => Diphosphate + UDP-N-acetyl-alpha-D-glucosamine(2-) | cytoplasm | 2.7.7.23 | ERR2221169.contigs.RAST.CDS.261 and ERR2221169.contigs.RAST.CDS.261 | -
UAG2E: UDP-N-acetylglucosamine 2-epimerase | UDP-N-acetyl-alpha-D-glucosamine(2-) <=> UDP-N-acetyl-D-mannosamine | cytoplasm | 5.1.3.14 | ERR2221169.contigs.RAST.CDS.985 | -
UACMAMAT: beta-1,4-N-acetylmannosaminyltransferase | UDP-N-acetyl-D-mannosamine + Undecaprenyl diphospho N-acetyl-glucosamine <=> N-Acetyl-beta-D-mannosaminyl-1,4-N-acetyl-D- glucosaminyldiphosphoundecaprenol + H+ + UDP | cytoplasm | 2.4.1.187 | ERR2221169.contigs.RAST.CDS.989 or ERR2221169.contigs.RAST.CDS.53 | -
UAG4E: UDP-N-Acetylglucosamine 4-Epimerase | UDP-N-acetyl-alpha-D-glucosamine(2-) <=> UDP-N-acetyl-D-galactosamine(2-) | cytoplasm | 5.1.3.7 | ERR2221169.contigs.RAST.CDS.109 or ERR2221169.contigs.RAST.CDS.743 | -
UAGCVT_r: UDP-N-acetylglucosamine 1-carboxyvinyltransferase (EC 2.5.1.7) | Phosphoenolpyruvate + UDP-N-acetyl-alpha-D-glucosamine(2-) <=> phosphate + UDP-N-acetyl-3-O-(1-carboxyvinyl)-D-glucosamine | cytoplasm | 2.5.1.7 | ERR2221169.contigs.RAST.CDS.30 | -

Genes: ERR2221169.contigs.RAST.CDS.677, ERR2221169.contigs.RAST.CDS.51, ERR2221169.contigs.RAST.CDS.1026, ERR2221169.contigs.RAST.CDS.612, ERR2221169.contigs.RAST.CDS.719, ERR2221169.contigs.RAST.CDS.613, ERR2221169.contigs.RAST.CDS.674, ERR2221169.contigs.RAST.CDS.294, ERR2221169.contigs.RAST.CDS.1309, ERR2221169.contigs.RAST.CDS.1319, ERR2221169.contigs.RAST.CDS.989, ERR2221169.contigs.RAST.CDS.53, ERR2221169.contigs.RAST.CDS.985, ERR2221169.contigs.RAST.CDS.109, ERR2221169.contigs.RAST.CDS.743, ERR2221169.contigs.RAST.CDS.30, ERR2221169.contigs.RAST.CDS.261